Organism: Thermobifida fusca UPMC 901, genome GCF_015034585.1 (Actinomycetota); 2 of 2 orthologous groups of one pathway present.

- AdhE, Succinate-semialdehyde dehydrogenase (COG1012; EC 1.2.1.16): IM867_RS01150 (WP_193587394.1, 525 aa), IM867_RS03070 (WP_011293366.1, 489 aa), IM867_RS05675 (WP_011290726.1, 484 aa), IM867_RS06475 (WP_193587610.1, 542 aa), IM867_RS07795 (WP_011291134.1, 500 aa), IM867_RS08060 (WP_016188319.1, 473 aa), IM867_RS10830 (WP_011291728.1, 492 aa), IM867_RS11725 (WP_016188667.1, 483 aa), IM867_RS12785 (WP_227480876.1, 506 aa), IM867_RS12870 (WP_016188783.1, 506 aa), IM867_RS13235 (WP_011292202.1, 472 aa)
- PutA, Proline dehydrogenase (COG0506; EC 1.5.5.2): IM867_RS06480 (WP_193587611.1, 311 aa)

Pathway or system: Proline degradation.
